NAD Metabolism in Cyclobacterium lianum CGMCC 1 6102
Subsystem of EMBL GEMs Cyclobacterium lianum CGMCC 1 6102, a genome-scale metabolic model of Cyclobacterium lianum CGMCC 1 6102. It holds 6 reactions and 4 genes.
The model file names no subsystems; reactions are grouped by the subsystem or pathway that their identifiers have in BiGG, VMH, KEGG or MetaCyc, so a group may be only a fragment of its pathway.

1. Nicotinate-mononucleotide adenylyltransferase, EC 6.3.5.1
   ATP + Deamino-NAD+ + L-Glutamine + H2O → AMP + L-Glutamate + H+ + NAD+ + Diphosphate  (cytosol)
   Genes: WP_073093843.1 or WP_073094401.1

2. Nicotinamide ribonucleotide phosphohydrolase, EC 3.1.3.5
   H2O + NMN → Phosphate + N Ribosylnicotinamide C11H15N2O5  (cytosol)
   Genes: WP_073098204.1

3. Purine nucleoside phosphorylase, EC 2.4.2.1
   Phosphate + N Ribosylnicotinamide C11H15N2O5 ⇌ H+ + Nicotinamide + Alpha-D-Ribose 1-phosphate  (cytosol)
   Genes: WP_073097284.1

4. Nucleotide phosphatase, EC 2.4.2.1
   H+ + Nicotinate + Alpha-D-Ribose 1-phosphate → Phosphate + Nicotinate D-ribonucleoside  (cytosol)
   Genes: WP_073097284.1

5. Nicotinate D-ribonucleotide synthase (ATP), EC 2.7.1.173
   ATP + Nicotinate D-ribonucleoside → ADP + H+ + Nicotinate D-ribonucleotide  (cytosol)

6. 5'-nucleotidase, EC 3.1.3.5
   H2O + Nicotinate D-ribonucleotide → Phosphate + Nicotinate D-ribonucleoside  (cytosol)
   Genes: WP_073098204.1

Genes: WP_073093843.1, WP_073094401.1, WP_073098204.1, WP_073097284.1